A KEGG organism pathway
Organism: Acinetobacter portensis (Prokaryotes > Bacteria > other Gammaproteobacteria > Acinetobacter)
Derived from the reference map by orthology, which does not show that the pathway is active here.

## Reaction sequence 1 (genes listed for only part of it)
(1) GTP => Formamidopyrimidine nucleoside triphosphate. GTP + H2O <=> Formamidopyrimidine nucleoside triphosphate (R00428, EC 3.5.4.16). Catalysed by GTP cyclohydrolase IA: folE (MZO21_04375).
(2) Formamidopyrimidine nucleoside triphosphate => 2,5-Diaminopyrimidine nucleoside triphosphate. Formamidopyrimidine nucleoside triphosphate + H2O <=> 2,5-Diaminopyrimidine nucleoside triphosphate + Formate (R05046, EC 3.5.4.16). Catalysed by GTP cyclohydrolase IA: folE.
(3) 2,5-Diaminopyrimidine nucleoside triphosphate <=> 2,5-Diamino-6-(5'-triphosphoryl-3',4'-trihydroxy-2'-oxopentyl)-amino-4-oxopyrimidine (R05048, EC 3.5.4.16). Catalysed by GTP cyclohydrolase IA: folE.
(4) 2,5-Diamino-6-(5'-triphosphoryl-3',4'-trihydroxy-2'-oxopentyl)-amino-4-oxopyrimidine => 7,8-Dihydroneopterin 3'-triphosphate. 7,8-Dihydroneopterin 3'-triphosphate + H2O <=> 2,5-Diamino-6-(5'-triphosphoryl-3',4'-trihydroxy-2'-oxopentyl)-amino-4-oxopyrimidine (R04639, EC 3.5.4.16). Catalysed by GTP cyclohydrolase IA: folE.
(5) 7,8-Dihydroneopterin 3'-triphosphate => Dihydroneopterin phosphate. Reaction R04638. No gene is listed for this step.
(6) Dihydroneopterin phosphate => 7,8-Dihydroneopterin. Reaction R04621. No gene is listed for this step.
- Alternative to steps 5-6: 7,8-Dihydroneopterin 3'-triphosphate => 7,8-Dihydroneopterin. 7,8-Dihydroneopterin 3'-triphosphate + 3 H2O <=> 7,8-Dihydroneopterin + 3 Orthophosphate (R04620, EC 3.1.3.1). Catalysed by alkaline phosphatase: phoA (MZO21_03240).
(7) 7,8-Dihydroneopterin => 6-(Hydroxymethyl)-7,8-dihydropterin. 7,8-Dihydroneopterin <=> Glycolaldehyde + 6-(Hydroxymethyl)-7,8-dihydropterin (R03504, EC 4.1.2.25). Catalysed by 7,8-dihydroneopterin aldolase/epimerase/oxygenase: folB (MZO21_05790).
(8) 6-(Hydroxymethyl)-7,8-dihydropterin => 6-Hydroxymethyl-7,8-dihydropterin diphosphate. ATP + 6-(Hydroxymethyl)-7,8-dihydropterin <=> AMP + 6-Hydroxymethyl-7,8-dihydropterin diphosphate (R03503, EC 2.7.6.3). Catalysed by 2-amino-4-hydroxy-6-hydroxymethyldihydropteridine diphosphokinase: folK (MZO21_02505), MZO21_05795.
(9) From the product of step 7: 6-(Hydroxymethyl)-7,8-dihydropterin => Dihydropteroate. 6-(Hydroxymethyl)-7,8-dihydropterin + 4-Aminobenzoate <=> Dihydropteroate + H2O (R03066, EC 2.5.1.15). Catalysed by dihydropteroate synthase: folP (MZO21_08945); dihydropteroate synthase type 2: sul2 (MZO21_09680), sul2 (MZO21_14020).
(10) From the product of step 8: 6-Hydroxymethyl-7,8-dihydropterin diphosphate => Dihydropteroate. 6-Hydroxymethyl-7,8-dihydropterin diphosphate + 4-Aminobenzoate <=> Diphosphate + Dihydropteroate (R03067, EC 2.5.1.15). Catalysed by dihydropteroate synthase: folP; dihydropteroate synthase type 2: sul2.
(11) Dihydropteroate => Dihydrofolate. ATP + Dihydropteroate + L-Glutamate <=> ADP + Orthophosphate + Dihydrofolate (R02237, EC 6.3.2.12, 6.3.2.17). Catalysed by dihydrofolate synthase / folylpolyglutamate synthase: folC (MZO21_10075).
(12) Dihydrofolate <=> Tetrahydrofolate. Tetrahydrofolate + NAD+ <=> Dihydrofolate + NADH + H+ (R00936, EC 1.5.1.3). Catalysed by dihydrofolate reductase: MZO21_01880, MZO21_14105. Alternatively: Tetrahydrofolate + NADP+ <=> Dihydrofolate + NADPH + H+ (R00939, EC 1.5.1.3). Catalysed by dihydrofolate reductase: MZO21_01880, MZO21_14105.

## Reaction sequence 2
(1) GTP => Formamidopyrimidine nucleoside triphosphate. Reaction R00428 (folE), as in step 1 of reaction sequence 1.
(2) Formamidopyrimidine nucleoside triphosphate => 2,5-Diaminopyrimidine nucleoside triphosphate. Reaction R05046 (folE), as in step 2 of reaction sequence 1.
(3) 2,5-Diaminopyrimidine nucleoside triphosphate => 2,5-Diamino-6-(5'-triphosphoryl-3',4'-trihydroxy-2'-oxopentyl)-amino-4-oxopyrimidine. Reaction R05048 (folE), as in step 3 of reaction sequence 1.
(4) 2,5-Diamino-6-(5'-triphosphoryl-3',4'-trihydroxy-2'-oxopentyl)-amino-4-oxopyrimidine => 7,8-Dihydroneopterin 3'-triphosphate. Reaction R04639 (folE), as in step 4 of reaction sequence 1.
(5) 7,8-Dihydroneopterin 3'-triphosphate => 6-Carboxy-5,6,7,8-tetrahydropterin. 7,8-Dihydroneopterin 3'-triphosphate + H2O <=> 6-Carboxy-5,6,7,8-tetrahydropterin + Acetaldehyde + Triphosphate (R09959, EC 4.1.2.50). Catalysed by 6-pyruvoyltetrahydropterin/6-carboxytetrahydropterin synthase: MZO21_07390.
(6) 6-Carboxy-5,6,7,8-tetrahydropterin => 7-Carboxy-7-carbaguanine. 6-Carboxy-5,6,7,8-tetrahydropterin <=> 7-Carboxy-7-carbaguanine + Ammonia (R10002, EC 4.3.99.3). Catalysed by 7-carboxy-7-deazaguanine synthase: queE (MZO21_08270).
(7) 7-Carboxy-7-carbaguanine => 7-Cyano-7-carbaguanine. 2 ATP + Ammonia + 7-Carboxy-7-carbaguanine <=> 2 AMP + 2 Diphosphate + 7-Cyano-7-carbaguanine (R09978, EC 6.3.4.20). Catalysed by 7-cyano-7-deazaguanine synthase: queC (MZO21_08275).
(8) 7-Cyano-7-carbaguanine => 7-Aminomethyl-7-carbaguanine. 7-Aminomethyl-7-carbaguanine + 2 NADP+ <=> 7-Cyano-7-carbaguanine + 2 NADPH + 2 H+ (R07605, EC 1.7.1.13). Catalysed by 7-cyano-7-deazaguanine reductase: queF (MZO21_04600).

## Further reactions
- GTP => 2,5-Diamino-6-(5-phospho-D-ribosylamino)pyrimidin-4(3H)-one. GTP + 4 H2O <=> Formate + 2,5-Diamino-6-(5-phospho-D-ribosylamino)pyrimidin-4(3H)-one + 2 Orthophosphate (R00425, EC 3.5.4.25). Catalysed by GTP cyclohydrolase II: ribA (MZO21_01520); 3,4-dihydroxy 2-butanone 4-phosphate synthase / GTP cyclohydrolase II: ribBA (MZO21_12365).
- 7,8-Dihydroneopterin 3'-triphosphate => 6-Pyruvoyltetrahydropterin. 7,8-Dihydroneopterin 3'-triphosphate <=> 6-Pyruvoyltetrahydropterin + Triphosphate (R04286, EC 4.2.3.12). Catalysed by 6-pyruvoyltetrahydropterin/6-carboxytetrahydropterin synthase: MZO21_07390.
- 7,8-Dihydroneopterin => 7,8-Dihydroxanthopterin. 7,8-Dihydroneopterin + Oxygen <=> 7,8-Dihydroxanthopterin + Formate + Glycolaldehyde (R11037, EC 1.13.11.81). Catalysed by 7,8-dihydroneopterin aldolase/epimerase/oxygenase: folB.
- 7,8-Dihydroneopterin <=> 7,8-Dihydromonapterin (R11073, EC 5.1.99.8). Catalysed by 7,8-dihydroneopterin aldolase/epimerase/oxygenase: folB.
- Dihydrofolate <=> Folate. Dihydrofolate + NAD+ <=> Folate + NADH + H+ (R02235, EC 1.5.1.3). Catalysed by dihydrofolate reductase: MZO21_01880, MZO21_14105.
- Folate => Tetrahydrofolate. Tetrahydrofolate + 2 NAD+ <=> Folate + 2 NADH + 2 H+ (R00937, EC 1.5.1.3). Catalysed by dihydrofolate reductase: MZO21_01880, MZO21_14105.
- Tetrahydrofolate <=> THF-L-glutamate. ATP + Tetrahydrofolate + L-Glutamate <=> ADP + Orthophosphate + THF-L-glutamate (R00942, EC 6.3.2.17). Catalysed by dihydrofolate synthase / folylpolyglutamate synthase: folC.
- Folate => Tetrahydrofolate. Tetrahydrofolate + 2 NADP+ <=> Folate + 2 NADPH + 2 H+ (R00940, EC 1.5.1.3). Catalysed by dihydrofolate reductase: MZO21_01880, MZO21_14105.
- Dihydrofolate <=> Folate. Dihydrofolate + NADP+ <=> Folate + NADPH + H+ (R02236, EC 1.5.1.3). Catalysed by dihydrofolate reductase: MZO21_01880, MZO21_14105.
- 7,8-Dihydrobiopterin => Tetrahydrobiopterin. Tetrahydrobiopterin + NADP+ <=> 7,8-Dihydrobiopterin + NADPH + H+ (R11765, EC 1.5.1.3). Catalysed by dihydrofolate reductase: MZO21_01880, MZO21_14105.
- Chorismate => 4-Amino-4-deoxychorismate. Chorismate + L-Glutamine <=> 4-Amino-4-deoxychorismate + L-Glutamate (R01716, EC 2.6.1.85). Catalysed by para-aminobenzoate synthetase component I: MZO21_02745.
- 4-Amino-4-deoxychorismate => 4-Aminobenzoate. 4-Amino-4-deoxychorismate <=> 4-Aminobenzoate + Pyruvate (R05553, EC 4.1.3.38). Catalysed by 4-amino-4-deoxychorismate lyase: pabC (MZO21_08225).
- THF-polyglutamate <=> THF-polyglutamate. ATP + THF-polyglutamate(n) + L-Glutamate <=> ADP + Orthophosphate + THF-polyglutamate(n+1) (R04241, EC 6.3.2.17). Catalysed by dihydrofolate synthase / folylpolyglutamate synthase: folC.

## Compounds on the reference map, across all species
GTP; Tetrahydrofolate; 5-Phospho-alpha-D-ribose 1-diphosphate; 4-Hydroxybenzoate; Chorismate; Glycolaldehyde; Dihydrobiopterin; Tetrahydrobiopterin; Dihydrofolate; Folate; 4-Aminobenzoate; Sepiapterin; Dihydropteroate; 5,6,7,8-Tetrahydromethanopterin; 6-(Hydroxymethyl)-7,8-dihydropterin; 2,5-Diamino-6-(5-phospho-D-ribosylamino)pyrimidin-4(3H)-one; Pyrimidodiazepine; 7,8-Dihydrobiopterin; THF-polyglutamate; 6-Pyruvoyltetrahydropterin; 6-Lactoyl-5,6,7,8-tetrahydropterin; 6-Hydroxymethyl-7,8-dihydropterin diphosphate; 7,8-Dihydroneopterin; 7,8-Dihydroneopterin 3'-triphosphate; Formamidopyrimidine nucleoside triphosphate; 2,5-Diaminopyrimidine nucleoside triphosphate; Molybdopterin; Dihydroneopterin phosphate; Neopterin; 7,8-Dihydromethanopterin; 2,5-Diamino-6-(5'-triphosphoryl-3',4'-trihydroxy-2'-oxopentyl)-amino-4-oxopyrimidine; Biopterin; THF-L-glutamate; 4-Amino-4-deoxychorismate; 4a-Hydroxytetrahydrobiopterin; 7-Cyano-7-carbaguanine; 7-Aminomethyl-7-carbaguanine; Molybdoenzyme molybdenum cofactor; Precursor Z; Tetrahydrosarcinapterin; Adenylated molybdopterin; Guanylyl molybdenum cofactor; 6-Carboxy-5,6,7,8-tetrahydropterin; 7-Carboxy-7-carbaguanine; L-threo-Tetrahydrobiopterin; 4-(beta-D-Ribofuranosyl)aniline 5'-phosphate; N-[(7,8-Dihydropterin-6-yl)methyl]-4-(beta-D-ribofuranosyl)aniline 5'-phosphate; 7,8-Dihydroneopterin 2'-phosphate; 7,8-Dihydroneopterin 2',3'-cyclic phosphate; 5,6,7,8-Tetrahydromonapterin; 7,8-Dihydromonapterin; 7,8-Dihydroxanthopterin; 7,8-Dihydromonapterin 3'-triphosphate; 4-(beta-D-Ribofuranosyl)phenol 5'-phosphate; (8S)-3',8-Cyclo-7,8-dihydroguanosine 5'-triphosphate; Cytidylyl molybdenum cofactor; Thio-molybdenum cofactor; 6-(1'-Hydroxy-2'-oxopropyl)-tetrahydropterin

The pathway described above: Folate biosynthesis - Acinetobacter portensis
KEGG pathway apot00790
Class: Metabolism > Metabolism of cofactors and vitamins

## Modules complete in this genome
- Tetrahydrofolate biosynthesis, GTP => THF (M00126)
- PreQ1 biosynthesis, GTP => 7-Aminomethyl-7-deazaguanine (M00988)

## Related pathways
- Purine metabolism; Benzoate degradation; Phenylalanine, tyrosine and tryptophan biosynthesis; One carbon pool by folate; Methane metabolism
